Sphingolipid metabolism in [Clostridiaceae] bacterium CIM:MAG 755 / [Clostridium] sp. CAG:230 (metagenomic species pangenome msp_0542)
Subsystem of Gut microbiome atlas model msp_0542, a genome-scale metabolic model of [Clostridiaceae] bacterium CIM:MAG 755 / [Clostridium] sp. CAG:230 (metagenomic species pangenome msp_0542). It holds 7 reactions.
The model file names no subsystems; reactions are grouped by the subsystem or pathway that their identifiers have in BiGG, VMH, KEGG or MetaCyc, so a group may be only a fragment of its pathway.

reaction | equation | compartment | EC | gene rule | PMID
rxn02409: beta-D-Galactosyl-1,4-beta-D-glucosylceramide galactohydrolase | H2O + LacCer -> beta D-Galactose + Glucocerebroside | cytosol | 3.2.1.23 | - | -
rxn01089: D-Glucosyl-N-acylsphingosine glucohydrolase | H2O + Glucocerebroside -> D-Glucose + Ceramide | cytosol | 3.2.1.45 | - | -
rxn06798: Sulfatide sulfohydrolase | H2O + Sulfatide -> Sulfate + H+ + Cerebroside | cytosol | 3.1.6.1, 3.1.6.8 | - | -
rxn01091: D-Galactosyl-N-acylsphingosine galactohydrolase | H2O + Cerebroside -> Galactose + Ceramide | cytosol | 3.2.1.46 | - | -
rxn02582: D-galactosyl-N-acylsphingosine galactohydrolase | H2O + Cerebroside -> Ceramide + beta D-Galactose | cytosol | 3.2.1.46 | - | -
rxn11567: beta-D-Galactosyl-1,4-beta-D-glucosylceramide galactohydrolase | H2O + LacCer -> Galactose + Glucocerebroside | cytosol | 3.2.1.23 | - | -
rxn11587: Digalactosylceramide galactohydrolase | H2O + Digalactosylceramide -> Galactose + Cerebroside | cytosol | 3.2.1.22 | - | -